# Peptidoglycan biosynthesis - Halothermothrix orenii
KEGG pathway hor00550
Organism: Halothermothrix orenii (Prokaryotes > Bacteria > Clostridia > Halothermothrix)
Projected from a reference pathway through KEGG orthologs, so not all of it need apply to this organism.
Class: Metabolism > Glycan biosynthesis and metabolism

Reactions:
* UDP-N-acetyl-alpha-D-glucosamine => UDP-N-acetyl-3-(1-carboxyvinyl)-D-glucosamine. Phosphoenolpyruvate + UDP-N-acetyl-alpha-D-glucosamine <=> UDP-N-acetyl-3-(1-carboxyvinyl)-D-glucosamine + Orthophosphate (R00660, EC 2.5.1.7). Catalysed by UDP-N-acetylglucosamine 1-carboxyvinyltransferase: Hore_17770.
* UDP-N-acetyl-3-(1-carboxyvinyl)-D-glucosamine => UDP-N-acetylmuramate. UDP-N-acetylmuramate + NAD+ <=> UDP-N-acetyl-3-(1-carboxyvinyl)-D-glucosamine + NADH + H+ (R03191, EC 1.3.1.98). Catalysed by UDP-N-acetylmuramate dehydrogenase: Hore_22190.
* UDP-N-acetylmuramate => UDP-N-acetylmuramoyl-L-alanine. ATP + UDP-N-acetylmuramate + L-Alanine <=> ADP + Orthophosphate + UDP-N-acetylmuramoyl-L-alanine (R03193, EC 6.3.2.8). Catalysed by UDP-N-acetylmuramate--alanine ligase: Hore_09100.
* UDP-N-acetylmuramoyl-L-alanine => UDP-N-acetylmuramoyl-L-alanyl-D-glutamate. ATP + UDP-N-acetylmuramoyl-L-alanine + D-Glutamate <=> ADP + Orthophosphate + UDP-N-acetylmuramoyl-L-alanyl-D-glutamate (R02783, EC 6.3.2.9). Catalysed by UDP-N-acetylmuramoylalanine--D-glutamate ligase: Hore_09070.
* UDP-N-acetylmuramoyl-L-alanyl-gamma-D-glutamyl-L-lysine + D-Alanyl-D-alanine => UDPMurNAc(oyl-L-Ala-D-gamma-Glu-L-Lys-D-Ala-D-Ala). ATP + UDP-N-acetylmuramoyl-L-alanyl-gamma-D-glutamyl-L-lysine + D-Alanyl-D-alanine <=> ADP + Orthophosphate + UDPMurNAc(oyl-L-Ala-D-gamma-Glu-L-Lys-D-Ala-D-Ala) (R04573, EC 6.3.2.10). Catalysed by UDP-N-acetylmuramoyl-tripeptide--D-alanyl-D-alanine ligase: Hore_09050.
* UDPMurNAc(oyl-L-Ala-D-gamma-Glu-L-Lys-D-Ala-D-Ala) + di-trans,poly-cis-Undecaprenyl phosphate => MurAc(oyl-L-Ala-D-gamma-Glu-L-Lys-D-Ala-D-Ala)-diphospho-undecaprenol. UDPMurNAc(oyl-L-Ala-D-gamma-Glu-L-Lys-D-Ala-D-Ala) + di-trans,poly-cis-Undecaprenyl phosphate <=> UMP + MurAc(oyl-L-Ala-D-gamma-Glu-L-Lys-D-Ala-D-Ala)-diphospho-undecaprenol (R05629, EC 2.7.8.13). Catalysed by phospho-N-acetylmuramoyl-pentapeptide-transferase: Hore_09060.
* MurAc(oyl-L-Ala-D-gamma-Glu-L-Lys-D-Ala-D-Ala)-diphospho-undecaprenol => Undecaprenyl-diphospho-N-acetylmuramoyl-(N-acetylglucosamine)-L-alanyl-gamma-D-glutamyl-L-lysyl-D-alanyl-D-alanine. MurAc(oyl-L-Ala-D-gamma-Glu-L-Lys-D-Ala-D-Ala)-diphospho-undecaprenol + UDP-N-acetyl-alpha-D-glucosamine <=> Undecaprenyl-diphospho-N-acetylmuramoyl-(N-acetylglucosamine)-L-alanyl-gamma-D-glutamyl-L-lysyl-D-alanyl-D-alanine + UDP (R05662, EC 2.4.1.227). Catalysed by UDP-N-acetylglucosamine--N-acetylmuramyl-(pentapeptide) pyrophosphoryl-undecaprenol N-acetylglucosamine transferase: Hore_09090.
* UDP-N-acetylmuramoyl-L-alanyl-D-glutamate => UDP-N-acetylmuramoyl-L-alanyl-gamma-D-glutamyl-meso-2,6-diaminopimelate. ATP + UDP-N-acetylmuramoyl-L-alanyl-D-glutamate + meso-2,6-Diaminoheptanedioate <=> ADP + Orthophosphate + UDP-N-acetylmuramoyl-L-alanyl-gamma-D-glutamyl-meso-2,6-diaminopimelate (R02788, EC 6.3.2.13). Catalysed by UDP-N-acetylmuramoyl-L-alanyl-D-glutamate--2,6-diaminopimelate ligase: Hore_09040, Hore_00700.
* UDP-N-acetylmuramoyl-L-alanyl-gamma-D-glutamyl-meso-2,6-diaminopimelate + D-Alanyl-D-alanine => UDP-N-acetylmuramoyl-L-alanyl-D-glutamyl-6-carboxy-L-lysyl-D-alanyl-D-alanine. ATP + UDP-N-acetylmuramoyl-L-alanyl-gamma-D-glutamyl-meso-2,6-diaminopimelate + D-Alanyl-D-alanine <=> ADP + Orthophosphate + UDP-N-acetylmuramoyl-L-alanyl-D-glutamyl-6-carboxy-L-lysyl-D-alanyl-D-alanine (R04617, EC 6.3.2.10). Catalysed by UDP-N-acetylmuramoyl-tripeptide--D-alanyl-D-alanine ligase: Hore_09050.
* UDP-N-acetylmuramoyl-L-alanyl-D-glutamyl-6-carboxy-L-lysyl-D-alanyl-D-alanine + di-trans,poly-cis-Undecaprenyl phosphate => Undecaprenyl-diphospho-N-acetylmuramoyl-L-alanyl-D-glutamyl-meso-2,6-diaminopimeloyl-D-alanyl-D-alanine. UDP-N-acetylmuramoyl-L-alanyl-D-glutamyl-6-carboxy-L-lysyl-D-alanyl-D-alanine + di-trans,poly-cis-Undecaprenyl phosphate <=> UMP + Undecaprenyl-diphospho-N-acetylmuramoyl-L-alanyl-D-glutamyl-meso-2,6-diaminopimeloyl-D-alanyl-D-alanine (R05630, EC 2.7.8.13). Catalysed by phospho-N-acetylmuramoyl-pentapeptide-transferase: Hore_09060.
* Undecaprenyl-diphospho-N-acetylmuramoyl-L-alanyl-D-glutamyl-meso-2,6-diaminopimeloyl-D-alanyl-D-alanine => Undecaprenyl-diphospho-N-acetylmuramoyl-(N-acetylglucosamine)-L-alanyl-D-glutamyl-meso-2,6-diaminopimeloyl-D-alanyl-D-alanine. Undecaprenyl-diphospho-N-acetylmuramoyl-L-alanyl-D-glutamyl-meso-2,6-diaminopimeloyl-D-alanyl-D-alanine + UDP-N-acetyl-alpha-D-glucosamine <=> Undecaprenyl-diphospho-N-acetylmuramoyl-(N-acetylglucosamine)-L-alanyl-D-glutamyl-meso-2,6-diaminopimeloyl-D-alanyl-D-alanine + UDP (R05032, EC 2.4.1.227). Catalysed by UDP-N-acetylglucosamine--N-acetylmuramyl-(pentapeptide) pyrophosphoryl-undecaprenol N-acetylglucosamine transferase: Hore_09090.
* UDP-N-acetyl-3-(1-carboxyvinyl)-D-glucosamine => UDP-N-acetylmuramate. UDP-N-acetylmuramate + NADP+ <=> UDP-N-acetyl-3-(1-carboxyvinyl)-D-glucosamine + NADPH + H+ (R03192, EC 1.3.1.98). Catalysed by UDP-N-acetylmuramate dehydrogenase: Hore_22190.
* D-Alanine <=> D-Alanyl-D-alanine. ATP + 2 D-Alanine <=> ADP + Orthophosphate + D-Alanyl-D-alanine (R01150, EC 6.3.2.4). Catalysed by D-alanine-D-alanine ligase: Hore_08980.
* trans,trans-Farnesyl diphosphate => di-trans,poly-cis-Undecaprenyl diphosphate. trans,trans-Farnesyl diphosphate + 8 Isopentenyl diphosphate <=> di-trans,poly-cis-Undecaprenyl diphosphate + 8 Diphosphate (R06447, EC 2.5.1.31). Catalysed by undecaprenyl diphosphate synthase: Hore_07700, Hore_14480.
* di-trans,poly-cis-Undecaprenyl diphosphate => di-trans,poly-cis-Undecaprenyl phosphate. di-trans,poly-cis-Undecaprenyl diphosphate + H2O <=> di-trans,poly-cis-Undecaprenyl phosphate + Orthophosphate (R05627, EC 3.6.1.27). Catalysed by undecaprenyl-diphosphatase: Hore_08750; undecaprenyl-diphosphatase: Hore_11150.

Other genes on the map:
* Hore_05690: penicillin-binding protein, 1A family [K05366; EC 2.4.99.28, 3.4.16.4]
* Hore_09670: penicillin-binding protein 1C [K05367; EC 2.4.99.28]
* Hore_14210: Peptidoglycan glycosyltransferase [K05515; EC 3.4.16.4]
* Hore_09030: stage V sporulation protein D [K08384]
* Hore_06980: Serine-type D-Ala-D-Ala carboxypeptidase [K07258; EC 3.4.16.4]
* Hore_07220: Serine-type D-Ala-D-Ala carboxypeptidase [K07258; EC 3.4.16.4]
* Hore_21160: peptidase S11 D-alanyl-D-alanine carboxypeptidase 1 [K07258; EC 3.4.16.4]
